XMP biosynthesis via de novo pathway in Brevibacterium sanguinis

Class: Purine metabolism. Proteins placed by automatic annotation (unreviewed entries).

Sub-pathway: XMP from IMP
Step 1 of 1: IMP dehydrogenase (EC 1.1.1.205). Genes: guaB (DFO65_10183, A0A366IQ22)
  IMP + NAD(+) + H2O = XMP + NADH + H(+) [RHEA:11708]
